A KEGG organism pathway
Organism: Mucilaginibacter daejeonensis (Prokaryotes > Bacteria > Bacteroidota > Mucilaginibacter)
Derived from the reference map by orthology, which does not show that the pathway is active here.

Reactions:
Glutathione => Glutathione disulfide. Hydrogen peroxide + 2 Glutathione <=> Glutathione disulfide + 2 H2O (R00274, EC 1.11.1.9). Catalysed by glutathione peroxidase: LLH06_12385, LLH06_00310.
Glutathione => Cys-Gly + L-Glutamate. Glutathione + H2O <=> Cys-Gly + L-Glutamate (R00494, EC 3.4.19.13). Catalysed by gamma-glutamyltranspeptidase / glutathione hydrolase: ggt (LLH06_05040).
Cys-Gly => Glycine + L-Cysteine. Cys-Gly + H2O <=> L-Cysteine + Glycine (R00899, EC 3.4.11.2). Catalysed by aminopeptidase N: LLH06_04495, LLH06_08530.
Glutathione + L-Amino acid => (5-L-Glutamyl)-L-amino acid + Cys-Gly. Glutathione + L-Amino acid <=> Cys-Gly + (5-L-Glutamyl)-L-amino acid (R01262, EC 2.3.2.2). Catalysed by gamma-glutamyltranspeptidase / glutathione hydrolase: ggt.
R-S-Glutathione => R-S-Cysteinylglycine + L-Glutamate. R-S-Glutathione + H2O <=> R-S-Cysteinylglycine + L-Glutamate (R03916, EC 2.3.2.2). Catalysed by gamma-glutamyltranspeptidase / glutathione hydrolase: ggt.
R-S-Cysteinylglycine => S-Substituted L-cysteine + Glycine. R-S-Cysteinylglycine + H2O <=> S-Substituted L-cysteine + Glycine (R04951, EC 3.4.11.2). Catalysed by aminopeptidase N: LLH06_04495, LLH06_08530.
NADP+ => NADPH. Isocitrate + NADP+ <=> 2-Oxoglutarate + CO2 + NADPH + H+ (R00267, EC 1.1.1.42). Catalysed by isocitrate dehydrogenase: LLH06_16805.
Putrescine => Spermidine. S-Adenosylmethioninamine + Putrescine <=> 5'-Methylthioadenosine + Spermidine (R01920, EC 2.5.1.16). Catalysed by spermidine synthase: LLH06_07730.
Cadaverine => Aminopropylcadaverine. S-Adenosylmethioninamine + Cadaverine <=> 5'-Methylthioadenosine + Aminopropylcadaverine (R08359, EC 2.5.1.16). Catalysed by spermidine synthase: LLH06_07730.

This pathway is Glutathione metabolism - Mucilaginibacter daejeonensis.
KEGG pathway mdj00480
Class: Metabolism > Metabolism of other amino acids
